Penicillin and cephalosporin biosynthesis - Burkholderia mallei NCTC 10247
KEGG pathway bmaz00311
Organism: Burkholderia mallei NCTC 10247 (Prokaryotes > Bacteria > Betaproteobacteria > Burkholderia)
Derived from the reference map by orthology, which does not show that the pathway is active here.
Class: Metabolism > Biosynthesis of other secondary metabolites

[Reactions]
  Isopenicillin N <=> Penicillin N (R04147, EC 5.1.1.17). Catalysed by isopenicillin-N epimerase: BM44_4735.
  Penicillin => 6-Aminopenicillanate. Penicillin + H2O <=> Carboxylate + 6-Aminopenicillanate (R02170, EC 3.5.1.11). Catalysed by penicillin G amidase: BM44_2077, BM44_3865.
  Penicillin => Penicilloic acid. Penicillin + H2O <=> Penicilloic acid (R06363, EC 3.5.2.6). Catalysed by beta-lactamase class A: bla (BM44_4202).
